MapMan bin: Vesicle trafficking > vesicle target membrane fusion > SNARE membrane fusion complexes > Qa-type SNARE components > SYP1-group component
Species: Solanum tuberosum
Database: MapMan bin assignment (Mercator4 v7, UniTato)
Identifier: 22.8.1.1.1
Parent bin: Vesicle trafficking > vesicle target membrane fusion > SNARE membrane fusion complexes > Qa-type SNARE components

Genes assigned to this bin (10):
Soltu.DM.01G017210 Soltu.DM.10G004460 Soltu.DM.02G024960 Soltu.DM.12G022880 Soltu.DM.07G017890 Soltu.DM.01G049550 Soltu.DM.01G002670 Soltu.DM.10G025490 Soltu.DM.10G025780 Soltu.DM.06G014770
